One subsystem of 1347903.3 (emmamglass/ProbioticsAndWomensHealth), a genome-scale metabolic model of Lederbergia wuyishanensis: 3 reactions and 3 genes.
The model file names no subsystems; reactions are grouped by the subsystem or pathway that their identifiers have in BiGG, VMH, KEGG or MetaCyc, so a group may be only a fragment of its pathway.
The model names genes by KEGG entries, such as wci:WS105_0555. These are probably homologs, not this organism's own genes.

1. Biotin:CoA ligase (AMP-forming), EC 6.2.1.11, 6.3.4.10, 6.3.4.11
   BIOT + ATP => Biotinyl-5-AMP + PPi  (cytosol)
   Genes: wci:WS105_0555 or bfd:NCTC4823_02051

2. Biotinyl-5'-AMP:apo-[carboxylase] ligase (AMP-forming), EC 6.3.4.10, 6.3.4.11, 6.3.4.15
   Apo-[carboxylase] + Biotinyl-5-AMP <=> Holo-[carboxylase] + AMP + 2 H+  (cytosol)
   Genes: wci:WS105_0555 or bfd:NCTC4823_02051

3. 7,8-Diaminononanoate:carbon-dioxide cyclo-ligase, EC 6.3.3.3
   7-8-Diaminononanoate + ATP + CO2 => Dethiobiotin + ADP + Phosphate + 3 H+  (cytosol)
   Genes: sgl:SG1466

Subsystem: Biotin metabolism